Pathway: Nitrotoluene degradation - Pantoea piersonii
KEGG pathway kpie00633
Organism: Pantoea piersonii (Prokaryotes > Bacteria > Enterobacteria > Pantoea)
The steps and any description are KEGG's general ones. This genome's genes are matched to them by orthology.
Class: Metabolism > Xenobiotics biodegradation and metabolism

Reactions:
Trinitrotoluene => 4-Hydroxylamino-2,6-dinitrotoluene. Trinitrotoluene + 2 NADPH + 2 H+ <=> 4-Hydroxylamino-2,6-dinitrotoluene + 2 NADP+ + H2O (R08014, EC 1.-.-.-). Catalysed by nitroreductase: nfsA (N5580_11755); nitroreductase / dihydropteridine reductase: nfsB (N5580_20095); N-ethylmaleimide reductase: N5580_09685, N5580_19700.
Trinitrotoluene => 4-Hydroxylamino-2,6-dinitrotoluene. Trinitrotoluene + 2 NADH + 2 H+ <=> 4-Hydroxylamino-2,6-dinitrotoluene + 2 NAD+ + H2O (R08017, EC 1.-.-.-). Catalysed by nitroreductase: nfsA; nitroreductase / dihydropteridine reductase: nfsB; N-ethylmaleimide reductase: N5580_09685, N5580_19700.
Trinitrotoluene => 2-Hydroxylamino-4,6-dinitrotoluene. Trinitrotoluene + 2 NADH + 2 H+ <=> 2-Hydroxylamino-4,6-dinitrotoluene + 2 NAD+ + H2O (R08042, EC 1.-.-.-). Catalysed by nitroreductase: nfsA; nitroreductase / dihydropteridine reductase: nfsB; N-ethylmaleimide reductase: N5580_09685, N5580_19700.
